DNA replication in Paenibacillus yonginensis

Class: Genetic information processing. Proteins placed by automatic annotation (unreviewed entries).

Member: ribonucleoside-diphosphate reductase (EC 1.17.4.1). Genes: AWM70_01110 (A0A1B1MVY8), AWM70_01105 (A0A1B1MVY9)
  a 2'-deoxyribonucleoside 5'-diphosphate + [thioredoxin]-disulfide + H2O = a ribonucleoside 5'-diphosphate + [thioredoxin]-dithiol [RHEA:23252]
